A KEGG organism pathway
Organism: Antechinus flavipes (yellow-footed antechinus) (Eukaryotes > Animals > Mammals > other Metatheria)
Projected from a reference pathway through KEGG orthologs, so not all of it need apply to this organism.

Genes
PSMA1 (127540003): 20S proteasome subunit alpha 6 [K02725; EC 3.4.25.1]
PSMA2 (127549971): 20S proteasome subunit alpha 2 [K02726; EC 3.4.25.1]
PSMA3 (127549573): 20S proteasome subunit alpha 7 [K02727; EC 3.4.25.1]
PSMA4 (127552053): 20S proteasome subunit alpha 3 [K02728; EC 3.4.25.1]
PSMA5 (127559389): 20S proteasome subunit alpha 5 [K02729; EC 3.4.25.1]
PSMA6 (127549756): 20S proteasome subunit alpha 1 [K02730; EC 3.4.25.1]
PSMA8 (127543933): proteasome subunit alpha-type 8 [K02731; EC 3.4.25.1]
PSMA7 (127548991): proteasome subunit alpha type-7 [K02731; EC 3.4.25.1]
PSMB1 (127562468): 20S proteasome subunit beta 6 [K02732; EC 3.4.25.1]
PSMB10 (127547876): 20S proteasome subunit beta 10 [K02733; EC 3.4.25.1]
PSMB2 (127555404): 20S proteasome subunit beta 4 [K02734; EC 3.4.25.1]
PSMB3 (127560237): 20S proteasome subunit beta 3 [K02735; EC 3.4.25.1]
PSMB4 (127559072): 20S proteasome subunit beta 7 [K02736; EC 3.4.25.1]
PSMB5 (127551044): 20S proteasome subunit beta 5 [K02737; EC 3.4.25.1]
PSMB6 (127560936): 20S proteasome subunit beta 1 [K02738; EC 3.4.25.1]
PSMB7 (127550562): 20S proteasome subunit beta 2 [K02739; EC 3.4.25.1]
PSMB8 (127561631): 20S proteasome subunit beta 8 [K02740; EC 3.4.25.1]
PSMB9 (127561634): 20S proteasome subunit beta 9 [K02741; EC 3.4.25.1]
PSMD2 (127563450): 26S proteasome regulatory subunit N1 [K03028]
PSMD14 (127554618): 26S proteasome regulatory subunit N11 [K03030]
PSMD8 (127556170): 26S proteasome regulatory subunit N12 [K03031]
PSMD1 (127563197): 26S proteasome regulatory subunit N2 [K03032]
PSMD3 (127560203): 26S proteasome regulatory subunit N3 [K03033]
PSMD12 (127560577): 26S proteasome regulatory subunit N5 [K03035]
PSMD11 (127558974): 26S proteasome regulatory subunit N6 [K03036]
PSMD6 (127550873): 26S proteasome regulatory subunit N7 [K03037]
PSMD7 (127547730): 26S proteasome regulatory subunit N8 [K03038]
PSMD13 (127541156): 26S proteasome regulatory subunit N9 [K03039]
PSMC2 (127564061): 26S proteasome regulatory subunit T1 [K03061]
PSMC1 (127549413): 26S proteasome regulatory subunit T2 [K03062]
PSMC4 (127556119): 26S proteasome regulatory subunit T3 [K03063]
PSMC6 (127549706): 26S proteasome regulatory subunit T4 [K03064]
PSMC3 (127540006): 26S proteasome regulatory subunit T5 [K03065]
PSMC5 (127560427): 26S proteasome regulatory subunit T6 [K03066]
IFNG (127564234): interferon gamma [K04687]
ADRM1 (127548993): 26S proteasome regulatory subunit N13 [K06691]
PSMD9 (127545434): 26S proteasome regulatory subunit N4 [K06693]
PSME1 (127551077): proteasome activator subunit 1 (PA28 alpha) [K06696]
PSME2 (127551091): proteasome activator subunit 2 (PA28 beta) [K06697]
PSME4 (127548077): proteasome activator subunit 4 [K06699]
PSMF1 (127550500): proteasome inhibitor subunit 1 (PI31) [K06700]
SEM1 (127564161): 26S proteasome complex subunit SEM1 [K10881]
PSMB11 (127546866): 20S proteasome subunit beta 11 [K11598; EC 3.4.25.1]

Name of this pathway: Proteasome - Antechinus flavipes (yellow-footed antechinus)
KEGG pathway afz03050
Class: Genetic Information Processing > Folding, sorting and degradation

The proteasome is a protein-destroying apparatus involved in many essential cellular functions, such as regulation of cell cycle, cell differentiation, signal transduction pathways, antigen processing for appropriate immune responses, stress signaling, inflammatory responses, and apoptosis. It is capable of degrading a variety of cellular proteins in a rapid and timely fashion and most substrate proteins are modified by ubiquitin before their degradation by the proteasome. The proteasome is a large protein complex consisting of a proteolytic core called the 20S particle and ancillary factors that regulate its activity in various ways. The most common form is the 26S proteasome containing one 20S core particle and two 19S regulatory particles that enable the proteasome to degrade ubiquitinated proteins by an ATP-dependent mechanism. Another form is the immunoproteasome containing two 11S regulatory particles, PA28 alpha and PA28 beta, which are induced by interferon gamma under the conditions of intensified immune response. Other regulatory particles include PA28 gamma and PA200. Although PA28 gamma also belongs to a family of activators of the 20S proteasome, it is localized within the nucleus and forms a homoheptamer. PA28 gamma has been implicated in the regulation of cell cycle progression and apoptosis. PA200 has been identified as a large nuclear protein that stimulates proteasomal hydrolysis of peptides.
